Fe-Mo cofactor biosynthesis in Paenibacillus macerans

Class: Cofactor biosynthesis. Proteins placed by automatic annotation (unreviewed entries).

Other members. Genes: nifN (DJ90_2120, A0A090YCA0), nifB (DJ90_2125, A0A090YCG7), DJ90_3941 (A0A090Z997)
